L-threonine biosynthesis in Maribacter arcticus

Class: Amino-acid biosynthesis. Proteins placed by automatic annotation (unreviewed entries).

Sub-pathway: L-threonine from L-aspartate
Step 1 of 5: aspartate kinase (EC 2.7.2.4). Genes: SAMN05660866_01387 (A0A1T5B4R0)
  L-aspartate + ATP = 4-phospho-L-aspartate + ADP [RHEA:23776]
Step 1 of 5: aspartate kinase (EC 2.7.2.4); homoserine dehydrogenase (EC 1.1.1.3). Genes: SAMN05660866_02208 (A0A1T5CDR3), SAMN05660866_02917 (A0A1T5DGX8)
  L-aspartate + ATP = 4-phospho-L-aspartate + ADP [RHEA:23776]
  L-homoserine + NAD(+) = L-aspartate 4-semialdehyde + NADH + H(+) [RHEA:15757]
  L-homoserine + NADP(+) = L-aspartate 4-semialdehyde + NADPH + H(+) [RHEA:15761]
Step 2 of 5: aspartate-semialdehyde dehydrogenase (EC 1.2.1.11). Genes: asd (SAMN05660866_00933, A0A1T5AGC6)
  L-aspartate 4-semialdehyde + phosphate + NADP(+) = 4-phospho-L-aspartate + NADPH + H(+) [RHEA:24284]
Step 4 of 5: homoserine kinase (EC 2.7.1.39). Genes: thrB (SAMN05660866_02207, A0A1T5CDV6)
  L-homoserine + ATP = O-phospho-L-homoserine + ADP + H(+) [RHEA:13985]
Step 5 of 5: threonine synthase (EC 4.2.3.1). Genes: SAMN05660866_02206 (A0A1T5CDQ9)
  O-phospho-L-homoserine + H2O = L-threonine + phosphate [RHEA:10840]
